Organism: Anabaena cylindrica PCC 7122. Proteins placed by automatic annotation (unreviewed entries).

Other members. Genes: Anacy_1193 (K9ZEH2), Anacy_4328 (K9ZKH6)

Pathway: trehalose biosynthesis (glycan biosynthesis) in Anabaena cylindrica PCC 7122.
